# Homologous recombination - Thermoclostridium stercorarium subsp. stercorarium DSM 8532
KEGG pathway css03440
Organism: Thermoclostridium stercorarium subsp. stercorarium DSM 8532 (Prokaryotes > Bacteria > Clostridia > Thermoclostridium)
Genes are placed on KEGG's reference pathway by orthology. The organism may not use every step.
Class: Genetic Information Processing > Replication and repair

Homologous recombination (HR) is essential for the accurate repair of DNA double-strand breaks (DSBs), potentially lethal lesions. HR takes place in the late S-G2 phase of the cell cycle and involves the generation of a single-stranded region of DNA, followed by strand invasion, formation of a Holliday junction, DNA synthesis using the intact strand as a template, branch migration and resolution. It is investigated that RecA/Rad51 family proteins play a central role. The breast cancer susceptibility protein Brca2 and the RecQ helicase BLM (Bloom syndrome mutated) are tumor suppressors that maintain genome integrity, at least in part, through HR.

Genes:
* recJ (Cst_c13970): single-stranded-DNA-specific exonuclease RecJ [K07462; EC 3.1.-.-]
* ssb2 (Cst_c01270): single-stranded DNA-binding protein 2 [K03111]
* recF (Cst_c00040): DNA replication and repair protein RecF [K03629]
* recO (Cst_c20410): DNA repair protein RecO [K03584]
* recR (Cst_c03100): recombination protein RecR [K06187]
* recA (Cst_c22340): protein RecA [K03553]
* polA (Cst_c09640): DNA polymerase I [K02335; EC 2.7.7.7]
* ruvA (Cst_c14770): holliday junction ATP-dependent DNA helicase RuvA [K03550]
* ruvB (Cst_c14760): holliday junction ATP-dependent DNA helicase RuvB [K03551; EC 5.6.2.4]
* ruvC (Cst_c14780): crossover junction endodeoxyribonuclease RuvC [K01159; EC 3.1.21.10]
* recG (Cst_c07830): ATP-dependent DNA helicase RecG [K03655; EC 5.6.2.4]
* Cst_c25900: helicase, RecD/TraA family [K03581; EC 3.1.11.5]
* dnaE (Cst_c14910): DNA polymerase III subunit alpha [K02337; EC 2.7.7.7]
* polC (Cst_c06680): DNA polymerase III polC-type [K03763; EC 2.7.7.7]
* dnaN (Cst_c00030): DNA polymerase III subunit beta [K02338; EC 2.7.7.7]
* dnaX (Cst_c23760): DNA polymerase III subunit gamma/tau [K02343; EC 2.7.7.7]
* holA (Cst_c20840): DNA polymerase III, delta subunit HolA [K02340; EC 2.7.7.7]
* holB (Cst_c12380): DNA polymerase III subunit delta' [K02341; EC 2.7.7.7]
* priA (Cst_c13510): primosomal protein N' [K04066; EC 5.6.2.4]
